Organism: Lotus japonicus
Source: MapMan bin assignment (MapMan store resource 543)

Genes assigned to this bin (1):
- lotjagi6g1v0036200

MapMan bin: Protein homeostasis > ubiquitin-proteasome system > ubiquitin-fold protein deconjugation > ubiquitin deconjugation > UBP deubiquitinase activities > deubiquitinase (UBP1-2)
Identifier: 19.2.3.1.1.1
Parent bin: Protein homeostasis > ubiquitin-proteasome system > ubiquitin-fold protein deconjugation > ubiquitin deconjugation > UBP deubiquitinase activities
